N(7)-methylguanine-tRNA biosynthesis in Acetatifactor muris

Class: tRNA modification. Proteins placed by automatic annotation (unreviewed entries).

Member: tRNA (guanine(46)-N(7))-methyltransferase (EC 2.1.1.33). Genes: trmB (AMURIS_01824, A0A2K4ZF86)
  guanosine(46) in tRNA + S-adenosyl-L-methionine = N(7)-methylguanosine(46) in tRNA + S-adenosyl-L-homocysteine [RHEA:42708]
